MapMan bin: Polyamine metabolism > polyamine conjugation > spermidine hydroxycinnamoyl transferase
Species: Utricularia gibba
Database: MapMan bin assignment (PLAZA 5.0)
Identifier: 8.4.2
Parent bin: Polyamine metabolism > polyamine conjugation

Genes assigned to this bin (1):
- unitig_578.g16737
